Nitrogen metabolism - Alicycliphilus denitrificans BC
KEGG pathway adn00910
Organism: Alicycliphilus denitrificans BC (Prokaryotes > Bacteria > Betaproteobacteria > Alicycliphilus)
Genes are placed on KEGG's reference pathway by orthology. The organism may not use every step.
Class: Metabolism > Energy metabolism

## Assimilatory nitrate reduction, nitrate => ammonia (module M00531, complete in this genome)
Step 1: Nitrate <=> Nitrite. Nitrite + Acceptor + H2O <=> Nitrate + Reduced acceptor (R00798, EC 1.7.99.-). Catalysed by nitrate reductase / nitrite oxidoreductase, alpha subunit: Alide_0508; nitrate reductase / nitrite oxidoreductase, beta subunit: Alide_0509; assimilatory nitrate reductase catalytic subunit: Alide_2393; nitrate reductase gamma subunit: Alide_0511.
Step 2: Nitrite => Ammonia. Ammonia + 3 NAD+ + 2 H2O <=> Nitrite + 3 NADH + 3 H+ (R00787, EC 1.7.1.4). Catalysed by nitrite reductase [NAD(P)H] small subunit: Alide_2392; nitrite reductase [NAD(P)H] large subunit: Alide_2391. Alternatively: Ammonia + 3 NADP+ + 2 H2O <=> Nitrite + 3 NADPH + 3 H+ (R00789, EC 1.7.1.4). Catalysed by nitrite reductase [NAD(P)H] small subunit: Alide_2392; nitrite reductase [NAD(P)H] large subunit: Alide_2391.

## Denitrification, nitrate => nitrogen (module M00529, partly present)
Step 1: Nitrate <=> Nitrite. Reaction R00798 (Alide_0508, Alide_0509, Alide_2393, Alide_0511), as in step 1 of module M00531.
Step 2: Nitrite => Nitric oxide. Nitric oxide + H2O + Ferricytochrome c <=> Nitrite + Ferrocytochrome c + H+ (R00783, EC 1.7.2.1). Catalysed by nitrite reductase (NO-forming) / hydroxylamine reductase: Alide_2162. Alternatively: Nitric oxide + H2O + Oxidized azurin <=> Nitrite + Reduced azurin + H+ (R00785, EC 1.7.2.1). Catalysed by nitrite reductase (NO-forming) / hydroxylamine reductase: Alide_2162.
Step 3: Nitric oxide => Nitrous oxide. 2 Nitric oxide + 2 Ferrocytochrome c + 2 H+ <=> Nitrous oxide + 2 Ferricytochrome c + H2O (R00294, EC 1.7.2.5). Catalysed by nitric oxide reductase subunit B: Alide_0128.
Step 4: Nitrous oxide => Nitrogen. Nitrogen + 2 Ferricytochrome c + H2O <=> Nitrous oxide + 2 Ferrocytochrome c + 2 H+ (R02804, EC 1.7.2.4). Catalysed by nitrous-oxide reductase: Alide_3077.

## Further reactions
Nitrate => Nitrite. Nitrate + Hydroquinone <=> Nitrite + Quinone + H2O (R09497, EC 1.7.5.1). Catalysed by nitrate reductase / nitrite oxidoreductase, alpha subunit: Alide_0508; nitrate reductase / nitrite oxidoreductase, beta subunit: Alide_0509; nitrate reductase gamma subunit: Alide_0511.
Ammonia => L-Glutamine. ATP + L-Glutamate + Ammonia <=> ADP + Orthophosphate + L-Glutamine (R00253, EC 6.3.1.2). Catalysed by glutamine synthetase: Alide_3018.
L-Glutamate <=> Ammonia. L-Glutamate + NAD+ + H2O <=> 2-Oxoglutarate + Ammonia + NADH + H+ (R00243, EC 1.4.1.3). Catalysed by glutamate dehydrogenase (NAD(P)+): Alide_0201.
L-Glutamate <=> Ammonia. L-Glutamate + NADP+ + H2O <=> 2-Oxoglutarate + Ammonia + NADPH + H+ (R00248, EC 1.4.1.13, 1.4.1.3, 1.4.1.4). Catalysed by glutamate dehydrogenase (NAD(P)+): Alide_0201; glutamate dehydrogenase (NADP+): Alide_1063; glutamate synthase (NADPH) large chain: Alide_0854; glutamate synthase (NADPH) small chain: Alide_0855.
L-Glutamine => L-Glutamate. 2 L-Glutamate + NADP+ <=> L-Glutamine + 2-Oxoglutarate + NADPH + H+ (R00114, EC 1.4.1.13). Catalysed by glutamate synthase (NADPH) large chain: Alide_0854; glutamate synthase (NADPH) small chain: Alide_0855.
CO2 => HCO3-. HCO3- + H+ <=> CO2 + H2O (R10092, EC 4.2.1.1). Catalysed by carbonic anhydrase: Alide_0513, Alide_3832.
Hydroxylamine => Ammonia. Ammonia + NAD+ + H2O <=> Hydroxylamine + NADH + H+ (R00143, EC 1.7.99.1). Catalysed by nitrite reductase (NO-forming) / hydroxylamine reductase: Alide_2162.
2-Nitropropane => Nitrite. Ethylnitronate + Oxygen + Reduced FMN <=> Acetaldehyde + Nitrite + FMN + H2O (R00025, EC 1.13.12.16). Catalysed by nitronate monooxygenase: Alide_0687, Alide_0303, Alide_3890, Alide_2358.

## Other genes on the map
Alide_0506: major facilitator superfamily MFS_1 [K02575]
Alide_0507: nitrite transporter [K02575]
Alide_2394: major facilitator superfamily MFS_1 [K02575]

## Modules complete in this genome
Assimilatory nitrate reduction, nitrate => ammonia (M00531)
